MapMan bin: Cell cycle organisation > mitosis and meiosis > chromatin condensation > condensin I complex
Species: Populus trichocarpa
Database: MapMan bin assignment (PLAZA 5.0)
Identifier: 13.3.1.2
Parent bin: Cell cycle organisation > mitosis and meiosis > chromatin condensation
Child terms with annotated genes: Cell cycle organisation > mitosis and meiosis > chromatin condensation > condensin I complex > component CAP-D2A (1); Cell cycle organisation > mitosis and meiosis > chromatin condensation > condensin I complex > component CAP-G (1); Cell cycle organisation > mitosis and meiosis > chromatin condensation > condensin I complex > component CAP-H (1)

Cell cycle organisation > mitosis and meiosis > chromatin condensation > condensin I complex > component CAP-D2A (1):
- LOC7496088 (condensin-1 complex subunit CAP-D2)

Cell cycle organisation > mitosis and meiosis > chromatin condensation > condensin I complex > component CAP-G (1):
- LOC7493566 (uncharacterized LOC7493566)

Cell cycle organisation > mitosis and meiosis > chromatin condensation > condensin I complex > component CAP-H (1):
LOC7462066
